# Carbohydrate metabolism > starch metabolism > degradation > hydrolysis and phosphorolysis > plastidial glucanotransferase (DPE1)

Organism: Saccharum spontaneum
Source: MapMan bin assignment (PLAZA 5.0)

Genes assigned to this bin (1):
- Sspon.02G0002970-1A

Identifier: 3.2.3.3.3
Parent bin: Carbohydrate metabolism > starch metabolism > degradation > hydrolysis and phosphorolysis
